Organism: Panicum hallii
Source: MapMan bin assignment (PLAZA 5.0)

Genes assigned to this bin (2):
- Pahal.5G286000
- Pahal.5G232000

MapMan bin: Protein biosynthesis > organelle machinery > peptide deformylation > formylmethionine deformylase (PDF)
Identifier: 17.7.6.1
Parent bin: Protein biosynthesis > organelle machinery > peptide deformylation
